A KEGG organism pathway
Organism: Nitrosomonas europaea (Prokaryotes > Bacteria > Betaproteobacteria > Nitrosomonas)
Derived from the reference map by orthology, which does not show that the pathway is active here.

## Reaction sequence 1 (genes listed for only part of it)
(1) 5-Phospho-alpha-D-ribose 1-diphosphate <=> 1-(5-Phospho-D-ribosyl)-ATP. 1-(5-Phospho-D-ribosyl)-ATP + Diphosphate <=> ATP + 5-Phospho-alpha-D-ribose 1-diphosphate (R01071, EC 2.4.2.17). Catalysed by ATP phosphoribosyltransferase: hisG (NE0871); ATP phosphoribosyltransferase regulatory subunit: NE1282.
(2) 1-(5-Phospho-D-ribosyl)-ATP => Phosphoribosyl-AMP. 1-(5-Phospho-D-ribosyl)-ATP + H2O <=> Phosphoribosyl-AMP + Diphosphate (R04035, EC 3.6.1.31). Catalysed by phosphoribosyl-ATP pyrophosphohydrolase: hisE (NE0641).
(3) Phosphoribosyl-AMP => 5-(5-Phospho-D-ribosylaminoformimino)-1-(5-phosphoribosyl)-imidazole-4-carboxamide. Phosphoribosyl-AMP + H2O <=> 5-(5-Phospho-D-ribosylaminoformimino)-1-(5-phosphoribosyl)-imidazole-4-carboxamide (R04037, EC 3.5.4.19). Catalysed by phosphoribosyl-AMP cyclohydrolase: hisI (NE0642).
(4) 5-(5-Phospho-D-ribosylaminoformimino)-1-(5-phosphoribosyl)-imidazole-4-carboxamide <=> N-(5'-Phospho-D-1'-ribulosylformimino)-5-amino-1-(5''-phospho-D-ribosyl)-4-imidazolecarboxamide (R04640, EC 5.3.1.16). Catalysed by phosphoribosylformimino-5-aminoimidazole carboxamide ribotide isomerase: hisA (NE0644).
(5) N-(5'-Phospho-D-1'-ribulosylformimino)-5-amino-1-(5''-phospho-D-ribosyl)-4-imidazolecarboxamide => D-erythro-1-(Imidazol-4-yl)glycerol 3-phosphate. N-(5'-Phospho-D-1'-ribulosylformimino)-5-amino-1-(5''-phospho-D-ribosyl)-4-imidazolecarboxamide + L-Glutamine <=> D-erythro-1-(Imidazol-4-yl)glycerol 3-phosphate + 1-(5'-Phosphoribosyl)-5-amino-4-imidazolecarboxamide + L-Glutamate (R04558, EC 4.3.2.10). Catalysed by imidazole glycerol-phosphate synthase subunit HisF: hisF (NE0643); imidazole glycerol-phosphate synthase subunit HisH: hisH (NE0645).
(6) D-erythro-1-(Imidazol-4-yl)glycerol 3-phosphate => 3-(Imidazol-4-yl)-2-oxopropyl phosphate. D-erythro-1-(Imidazol-4-yl)glycerol 3-phosphate <=> 3-(Imidazol-4-yl)-2-oxopropyl phosphate + H2O (R03457, EC 4.2.1.19). Catalysed by imidazoleglycerol-phosphate dehydratase: hisB (NE0646).
(7) 3-(Imidazol-4-yl)-2-oxopropyl phosphate <=> L-Histidinol phosphate. L-Histidinol phosphate + 2-Oxoglutarate <=> 3-(Imidazol-4-yl)-2-oxopropyl phosphate + L-Glutamate (R03243, EC 2.6.1.9). Catalysed by histidinol-phosphate aminotransferase: hisC2 (NE0336), hisC1 (NE0647).
(8) L-Histidinol phosphate => L-Histidinol. Reaction R03013. No gene is listed for this step.
(9) L-Histidinol => L-Histidinal. L-Histidinol + NAD+ <=> L-Histidinal + NADH + H+ (R03012, EC 1.1.1.23). Catalysed by histidinol dehydrogenase: hisD (NE0872).
(10) L-Histidinal => L-Histidine. L-Histidinal + H2O + NAD+ <=> L-Histidine + NADH + H+ (R01163, EC 1.1.1.23). Catalysed by histidinol dehydrogenase: hisD.

The pathway described above: Histidine metabolism - Nitrosomonas europaea
KEGG pathway neu00340
Class: Metabolism > Amino acid metabolism

## Modules complete in this genome
* Histidine biosynthesis, PRPP => histidine (M00026)
